# Cell cycle organisation > DNA replication > preinitiation > origin recognition complex > component ORC6

Organism: Olea europaea
Source: MapMan bin assignment (PLAZA 5.0)

Genes assigned to this bin (3):
- Oeu001572.1
- Oeu054889.1
- Oeu054890.1

Identifier: 13.2.1.1.6
Parent bin: Cell cycle organisation > DNA replication > preinitiation > origin recognition complex
